Thiamine diphosphate biosynthesis in Kockovaella imperatae

Class: Cofactor biosynthesis. Proteins placed by automatic annotation (unreviewed entries).

Sub-pathway: thiamine diphosphate from thiamine
Step 1 of 1: thiamine diphosphokinase (EC 2.7.6.2). Genes: BD324DRAFT_574754 (A0A1Y1UUE6)
  thiamine + ATP = thiamine diphosphate + AMP + H(+) [RHEA:11576]
